methylglyoxal degradation III

Organism: Nelumbo nucifera
Source: SacredlotusCyc enzyme list, placed on PMN pathways by enzyme name (computationally predicted pathway/genome database)

Identifier: PWY-5453
Pathway class: Methylglyoxal Detoxification
Linked pathways: methylglyoxal -> L-threonine degradation III (to methylglyoxal)
Evidence in the reference record: experimental

Summary (from the reference record of this pathway):
General Background

Methylglyoxal is produced in small amounts during glycolysis (via glycerone phosphate), fatty acid metabolism (via acetone), and protein metabolism (via aminoacetone). Methylglyoxal is highly toxic, most likely as a result of its interaction with protein side chains (see [PMID 10597025] for a review). There are several pathways for the detoxification of methylglyoxal, based on different enzymes that are able to convert methylglyoxal to less toxic compounds. These enzymes include glyoxalase enzymes, methylglyoxal reductases, aldose reductases, aldehyde reductases and methylglyoxal dehydrogenases.

About This Pathway

There are several pathways for the removal of methylglyoxal. In this pathway, methylglyoxal is reduced to acetol by the action of various enymes possessing L-glyceraldehyde 3-phosphate reductase activity. Most of the enzymes that have been characterized with this activity belong to the family of NADPH-dependent aldo-keto reductases (AKRs). For example, the human aldose reductase (EC 1.1.1.21) and aldehyde reductase (EC 1.1.1.2) are both capable of reducing methylglyoxal to acetol [PMID 1537826]. Other mammalian AKRs that were shown to catalyze this reaction include AKR1, AKR1A, AKR1B1, AKR7, AKR7A2 and AKR7A5 [PMID 16919, 10510318, 12123834, 12604212].

Several Escherichia coli K-12 enzymes homologous to the mammalian AKRs have also been shown to catalyze the same reaction [PMID 9095467]. Overexpression of the aldo-keto reductase AKR14A1, encoded by the yghZ gene, leads to increased resistance to methylglyoxal [PMID 12583903]. In addition, three other genes ( yeaE, dkgA, and dkgB) were shown to encode proteins with similar activities [PMID 16077126]. All four proteins were purified, and shown to catalyze the reaction in vitro, in the presence of NADPH. A similar enzyme has been identified in cyanobacteria [PMID 16804176].

A variation has been found in the Saccharomycete fungus Cyberlindnera mrakii, in which an NADH-dependent methylglyoxal reductase has been documented [Inoue92].

Prolonged incubations of Escherichia coli cell-free extracts with methylglyoxal resulted in conversion of acetol to (S)-propane-1,2-diol [PMID 16077126]. The enzyme proposed to catalyze this reaction is L-1,2-propanediol dehydrogenase / glycerol dehydrogenase [PMID 6183251, 3920199]. A similar conversion has been observed in other microorganisms, such as Thermoanaerobacterium thermosaccharolyticum [Cameron86]. In bacteria (S)-propane-1,2-diol is a dead-end metabolite and exits the cell rapidly [PMID 2644239].

The same reaction has also been observed in mammalian systems, where it is catalyzed by aldose reductase [PMID 1537826]. In mammals (S)-propane-1,2-diol is metabolized in the liver to L-lactate [PMID 1537826].

Reaction steps:
1. H+ + methylglyoxal + NADPH => hydroxyacetone + NADP+ (EC 1.1.1.21; RXN0-4281)
   enzyme: methylglyoxal reductase, encoded by LOC104592716, LOC104611159, LOC104611162, LOC104612386, LOC104601121, LOC104601125, LOC104602361, LOC104598507, LOC104597090
2. hydroxyacetone + NADH + H+ <=> (S)-propane-1,2-diol + NAD+ (RXN-8632)
   no enzyme is linked to this step in the database

Genes (9): LOC104592716, LOC104611159, LOC104611162, LOC104612386, LOC104601121, LOC104601125, LOC104602361, LOC104598507, LOC104597090
